Valine, leucine and isoleucine degradation - Oceanobacillus sp. 143
KEGG pathway ocb00280
Organism: Oceanobacillus sp. 143 (Prokaryotes > Bacteria > Bacillati > Bacillota)
Derived from the reference map by orthology, which does not show that the pathway is active here.
Class: Metabolism > Amino acid metabolism

Reactions
* L-Leucine <=> 4-Methyl-2-oxopentanoate. L-Leucine + 2-Oxoglutarate <=> 4-Methyl-2-oxopentanoate + L-Glutamate (R01090, EC 2.6.1.42). Catalysed by branched-chain amino acid aminotransferase: CV093_15855.
* Enzyme N6-(dihydrolipoyl)lysine => Enzyme N6-(lipoyl)lysine. Enzyme N6-(dihydrolipoyl)lysine + NAD+ <=> Enzyme N6-(lipoyl)lysine + NADH + H+ (R07618, EC 1.8.1.4). Catalysed by dihydrolipoyl dehydrogenase: lpdA (CV093_08935).
* 3-Methylbutanoyl-CoA => 3-Methylcrotonyl-CoA. 3-Methylbutanoyl-CoA + FAD <=> 3-Methylcrotonyl-CoA + FADH2 (R04095, EC 1.3.8.7). Catalysed by acyl-CoA dehydrogenase: CV093_16365.
* (S)-2-Methylbutanoyl-CoA => 2-Methylbut-2-enoyl-CoA. (S)-2-Methylbutanoyl-CoA + Acceptor <=> 2-Methylbut-2-enoyl-CoA + Reduced acceptor (R03172, EC 1.3.8.7). Catalysed by acyl-CoA dehydrogenase: CV093_16365.
* 2-Methylpropanoyl-CoA => 2-Methylprop-2-enoyl-CoA. 2-Methylpropanoyl-CoA + Acceptor <=> 2-Methylprop-2-enoyl-CoA + Reduced acceptor (R02661, EC 1.3.8.7). Catalysed by acyl-CoA dehydrogenase: CV093_16365.
* (S)-Methylmalonate semialdehyde => Methylmalonate. (S)-Methylmalonate semialdehyde + NAD+ + H2O <=> Methylmalonate + NADH + H+ (R03869, EC 1.2.1.3). Catalysed by aldehyde dehydrogenase (NAD+): CV093_06505.
* L-Valine <=> 3-Methyl-2-oxobutanoic acid. L-Valine + 2-Oxoglutarate <=> 3-Methyl-2-oxobutanoic acid + L-Glutamate (R01214, EC 2.6.1.42). Catalysed by branched-chain amino acid aminotransferase: CV093_15855.
* L-Isoleucine <=> (S)-3-Methyl-2-oxopentanoic acid. L-Isoleucine + 2-Oxoglutarate <=> (S)-3-Methyl-2-oxopentanoic acid + L-Glutamate (R02199, EC 2.6.1.42). Catalysed by branched-chain amino acid aminotransferase: CV093_15855.
* L-3-Aminoisobutanoate <=> (S)-Methylmalonate semialdehyde. L-3-Aminoisobutanoate + 2-Oxoglutarate <=> (S)-Methylmalonate semialdehyde + L-Glutamate (R04188, EC 2.6.1.22). Catalysed by 4-aminobutyrate aminotransferase / (S)-3-amino-2-methylpropionate transaminase / 5-aminovalerate transaminase: gabT (CV093_17000).

Other genes on the map
* CV093_16205: 3-oxoacid CoA-transferase subunit
